Tetrahydrofolate interconversion in Candidatus Thioglobus autotrophicus

Class: One-carbon metabolism. Proteins placed by automatic annotation (unreviewed entries).

Member: glycine hydroxymethyltransferase (EC 2.1.2.1). Genes: glyA (SP60_07220, A0A0M4PLF8)
  (6R)-5,10-methylene-5,6,7,8-tetrahydrofolate + glycine + H2O = (6S)-5,6,7,8-tetrahydrofolate + L-serine [RHEA:15481]
Member: methylenetetrahydrofolate reductase (NADH) (EC 1.5.1.54); methylenetetrahydrofolate reductase [NAD(P)H] (EC 1.5.1.20). Genes: SP60_01770 (A0A0M3TU02)
  (6S)-5-methyl-5,6,7,8-tetrahydrofolate + NAD(+) = (6R)-5,10-methylene-5,6,7,8-tetrahydrofolate + NADH + H(+) [RHEA:19821]
Member: methenyltetrahydrofolate cyclohydrolase (EC 3.5.4.9); methylenetetrahydrofolate dehydrogenase (NADP(+)) (EC 1.5.1.5). Genes: folD (SP60_01710, A0A0M5LEN5)
  (6R)-5,10-methenyltetrahydrofolate + H2O = (6R)-10-formyltetrahydrofolate + H(+) [RHEA:23700]
  (6R)-5,10-methylene-5,6,7,8-tetrahydrofolate + NADP(+) = (6R)-5,10-methenyltetrahydrofolate + NADPH [RHEA:22812]
